A KEGG organism pathway
Organism: Hypericibacter terrae (Prokaryotes > Bacteria > Alphaproteobacteria > Hypericibacter)
The steps and any description are KEGG's general ones. This genome's genes are matched to them by orthology.

Reactions
Benzoyl phosphate => Benzoate. Benzoyl phosphate + H2O <=> Benzoate + Orthophosphate (R01421, EC 3.6.1.7). Catalysed by acylphosphatase: acyP (FRZ44_29060).
Phenol => 4-Hydroxybenzoate. 4-Hydroxybenzoate <=> Phenol + CO2 (R01238, EC 4.1.1.61). Catalysed by flavin prenyltransferase: ubiX (FRZ44_41620).
Crotonoyl-CoA => (S)-3-Hydroxybutanoyl-CoA. (S)-3-Hydroxybutanoyl-CoA <=> Crotonoyl-CoA + H2O (R03026, EC 4.2.1.17). Catalysed by enoyl-CoA hydratase: FRZ44_53990.
Benzonitrile => Benzamide. Benzonitrile + H2O <=> Benzamide (R05596, EC 4.2.1.84). Catalysed by nitrile hydratase subunit alpha: FRZ44_42560; nitrile hydratase subunit beta: FRZ44_32650, nthB (FRZ44_42550), FRZ44_50700, FRZ44_50710.
Benzamide => Benzoate. Benzamide + H2O <=> Benzoate + Ammonia (R05590, EC 3.5.1.4). Catalysed by amidase: amiE (FRZ44_34150), bam (FRZ44_42980), FRZ44_00770, FRZ44_39530, FRZ44_12820, FRZ44_10000, FRZ44_47010, FRZ44_48160, FRZ44_16220, FRZ44_09740.

This pathway is Aminobenzoate degradation - Hypericibacter terrae.
KEGG pathway htq00627
Class: Metabolism > Xenobiotics biodegradation and metabolism
